Propanoyl-CoA degradation in Alectura lathami

Class: Metabolic intermediate metabolism. Proteins placed by automatic annotation (unreviewed entries).

Sub-pathway: succinyl-CoA from propanoyl-CoA
Step 1 of 3: propionyl-CoA carboxylase (EC 6.4.1.3). Genes: Pcca (ALELAT_R03963, A0A7L0WND4)
  propanoyl-CoA + hydrogencarbonate + ATP = (S)-methylmalonyl-CoA + ADP + phosphate + H(+) [RHEA:23720]
  butanoyl-CoA + hydrogencarbonate + ATP = (2S)-ethylmalonyl-CoA + ADP + phosphate + H(+) [RHEA:59520]
